A KEGG organism pathway
Organism: Apodemus sylvaticus (European woodmouse) (Eukaryotes > Animals > Mammals > Rodents)
Projected from a reference pathway through KEGG orthologs, so not all of it need apply to this organism.

[Interactions and regulation (reference wiring, genes placed by orthology)]
* Tlr1 binds Tlr2.
* Tlr2 activates Rac1 and the complex of Myd88 + Tollip + Tirap.
* Rac1 activates Pik3cd group (Pik3cd, Pik3ca, Pik3cb, Pik3r1, Pik3r2, Pik3r3).
* Pik3cd group indirectly activates Akt2/Akt1/Akt3.
* Akt2/Akt1/Akt3 indirectly activates Nfkb1/Rela.
* Nfkb1/Rela induces expression of Tnf, Il1b, Il12a/Il12b, Ccl5 and 127693895 [CCL4].
* Ly96 binds Tlr4.
* Tlr4 activates Myd88 and Ticam2.
* Ticam2 activates Ticam1.
* Ticam1 activates Traf3 and the complex of Traf6 + Ripk1.
* The complex of Traf6 + Ripk1 activates Map3k7.
* Map3k7 activates Ikbkb, Map2k3/Map2k6 and Map2k4/Map2k7 by phosphorylation.
* Ikbkb phosphorylates Nfkbia.
* Nfkbia inhibits Nfkb1/Rela.
* Map2k4/Map2k7 phosphorylates Mapk8/Mapk9/Mapk10.
* Mapk8/Mapk9/Mapk10 phosphorylates Fos/Jun.
* Fos/Jun induces expression of Tnf, Il1b, Il12a/Il12b, Ccl5 and 127693895 [CCL4].
* Map2k3/Map2k6 phosphorylates Mapk12 group (Mapk12, Mapk11, Mapk14, Mapk13).
* Mapk12 group activates Fos/Jun.
* Traf3 activates the complex of Tbk1 + Ikbke.
* The complex of Tbk1 + Ikbke activates Irf7 and Irf3 by phosphorylation.
* Irf7 induces expression of 127679955 [IFNA] group (127679955 [IFNA], 127679957 [IFNA], 127679960 [IFNA], 127679966 [IFNA], 127679976 [IFNA], 127680450 [IFNA]) and Ifnb1.
* Irf3 induces expression of Cd40, Cd80, Cd86, Ifnb1, Cxcl10, Cxcl11 and Cxcl9.
* Myd88 activates the complex of Irak1/127692783 [IRAK1] + Irak4 and Fadd.
* Fadd activates Casp8.
* The complex of Irak1/127692783 [IRAK1] + Irak4 activates Traf6.
* Traf6 activates Map3k7 and Irf5.
* Irf5 induces expression of Tnf, Il1b, Il12a/Il12b, Ccl5, 127679955 [IFNA] group and Ifnb1.
* Irf5 is linked to 127693895 [CCL4] (relation type not given).
* Tlr6 binds Tlr2.
* Cd14 activates Tlr4.
* The complex of Myd88 + Tirap activates Traf6.
* Tab1 binds Tab2 and Map3k7.
* The complex of Ikbkb + Chuk + Ikbkg activates Nfkb1.
* Tlr5 activates Myd88.
* Ripk1 inhibits Traf6.
* Map3k8 inhibits Nfkb1.
* Map3k8 phosphorylates Map2k1/Map2k2.
* Map2k1/Map2k2 phosphorylates Mapk1/Mapk3.
* Mapk1/Mapk3 activates Fos/Jun.
* Tlr9 activates Myd88.
* Myd88 activates Irak1/127692783 [IRAK1].
* Tlr3 activates Ticam1.
* Tlr7/Tlr8 binds Myd88.
* Irak4 binds Traf6.
* Irak4 activates Irak1/127692783 [IRAK1] by phosphorylation.
* Irak1/127692783 [IRAK1] activates Irf7 by phosphorylation.
* Traf6 activates Irf7 by phosphorylation.
* Spp1 activates Irf7.
* Chuk phosphorylates Irf7.
* 127679955 [IFNA] group activates Ifnar1/Ifnar2.
* Ifnar1/Ifnar2 activates Jak1 and Tyk2.
* Tyk2 activates the complex of Irf9 + Stat2 + Stat1.
* The complex of Irf9 + Stat2 + Stat1 induces expression of Cxcl10 and Cxcl11.
* Jak1 activates the complex of Irf9 + Stat2 + Stat1.
* Ifnb1 activates Ifnar1/Ifnar2.
* Stat1 induces expression of Cxcl9.

[Genes]
* Pik3cd (127681686): phosphatidylinositol-4,5-bisphosphate 3-kinase catalytic subunit alpha/beta/delta [K00922; EC 2.7.1.153]
* Pik3ca (127683433): phosphatidylinositol-4,5-bisphosphate 3-kinase catalytic subunit alpha/beta/delta [K00922; EC 2.7.1.153]
* Pik3cb (127689538): phosphatidylinositol-4,5-bisphosphate 3-kinase catalytic subunit alpha/beta/delta [K00922; EC 2.7.1.153]
* Ctsk (127682987): cathepsin K [K01371; EC 3.4.22.38]
* Fadd (127693499): FAS-associated death domain protein [K02373]
* Nfkb1 (127682655): nuclear factor NF-kappa-B p105 subunit [K02580]
* Pik3r1 (127667050): phosphoinositide-3-kinase regulatory subunit alpha/beta/delta [K02649]
* Pik3r2 (127668454): phosphoinositide-3-kinase regulatory subunit alpha/beta/delta [K02649]
* Pik3r3 (127681120): phosphoinositide-3-kinase regulatory subunit alpha/beta/delta [K02649]
* Ripk1 (127664693): receptor-interacting serine/threonine-protein kinase 1 [K02861; EC 2.7.11.1]
* Tnf (127669947): tumor necrosis factor superfamily, member 2 [K03156]
* Cd40 (127686254): tumor necrosis factor receptor superfamily member 5 [K03160]
* Traf3 (127686927): TNF receptor-associated factor 3 [K03174]
* Traf6 (127685661): TNF receptor-associated factor 6 [K03175; EC 2.3.2.27]
* Map2k1 (127688925): mitogen-activated protein kinase kinase 1 [K04368; EC 2.7.12.2]
* Map2k2 (127670680): mitogen-activated protein kinase kinase 2 [K04369; EC 2.7.12.2]
* Mapk1 (127665757): (RefSeq) mitogen-activated protein kinase 1 [K04371; EC 2.7.11.24]
* Mapk3 (127696363): (RefSeq) mitogen-activated protein kinase 3 [K04371; EC 2.7.11.24]
* Fos (127687102): proto-oncogene protein c-fos [K04379]
* Cd14 (127664229): (RefSeq) monocyte differentiation antigen CD14 [K04391]
* Rac1 (127673107): (RefSeq) ras-related C3 botulinum toxin substrate 1 [K04392]
* Casp8 (127692048): caspase 8 [K04398; EC 3.4.22.61]
* Tab1 (127668167): TAK1-binding protein 1 [K04403]
* Tab2 (127673552): TAK1-binding protein 2 [K04404]
* Map3k8 (127664708): mitogen-activated protein kinase kinase kinase 8 [K04415; EC 2.7.11.25]
* Map3k7 (127680606): mitogen-activated protein kinase kinase kinase 7 [K04427; EC 2.7.11.25]
* Map2k4 (127693731): mitogen-activated protein kinase kinase 4 [K04430; EC 2.7.12.2]
* Map2k7 (127672593): mitogen-activated protein kinase kinase 7 [K04431; EC 2.7.12.2]
* Map2k3 (127695182): mitogen-activated protein kinase kinase 3 [K04432; EC 2.7.12.2]
* Map2k6 (127694765): mitogen-activated protein kinase kinase 6 [K04433; EC 2.7.12.2]
* Mapk8 (127690613): mitogen-activated protein kinase 8/9/10 (c-Jun N-terminal kinase) [K04440; EC 2.7.11.24]
* Mapk9 (127693530): mitogen-activated protein kinase 8/9/10 (c-Jun N-terminal kinase) [K04440; EC 2.7.11.24]
* Mapk10 (127696261): mitogen-activated protein kinase 8/9/10 (c-Jun N-terminal kinase) [K04440; EC 2.7.11.24]
* Mapk12 (127667557): p38 MAP kinase [K04441; EC 2.7.11.24]
* Mapk11 (127667558): p38 MAP kinase [K04441; EC 2.7.11.24]
* Mapk14 (127669916): p38 MAP kinase [K04441; EC 2.7.11.24]
* Mapk13 (127669983): p38 MAP kinase [K04441; EC 2.7.11.24]
* Jun (127680955): transcription factor AP-1 [K04448]
* Akt2 (127672764): RAC serine/threonine-protein kinase [K04456; EC 2.7.11.1]
* Akt1 (127686902): RAC serine/threonine-protein kinase [K04456; EC 2.7.11.1]
* Akt3 (127697194): RAC serine/threonine-protein kinase [K04456; EC 2.7.11.1]
* Chuk (127687060): inhibitor of nuclear factor kappa-B kinase subunit alpha [K04467; EC 2.7.11.10]
* Il1b (127685905): interleukin 1 beta [K04519]
* Irf9 (127691526): interferon regulatory factor 9 [K04693]
* Myd88 (127688410): myeloid differentiation primary response protein MyD88 [K04729]
* Irak1 (127674889): interleukin-1 receptor-associated kinase 1 [K04730; EC 2.7.11.1]
* 127692783: interleukin-1 receptor-associated kinase 1 [K04730; EC 2.7.11.1]
* Irak4 (127667473): interleukin-1 receptor-associated kinase 4 [K04733; EC 2.7.11.1]
* Nfkbia (127687319): NF-kappa-B inhibitor alpha [K04734]
* Rela (127692218): transcription factor p65 [K04735]
* Ifnar1 (127666209): interferon receptor 1 [K05130]
* Ifnar2 (127666210): interferon receptor 2 [K05131]
* Tlr1 (127695952): toll-like receptor 1 [K05398]
* Lbp (127686180): (RefSeq) lipopolysaccharide-binding protein [K05399]
* Ly96 (127680460): lymphocyte antigen 96 [K05400]
* Tlr3 (127668667): toll-like receptor 3 [K05401]
* Tollip (127693905): (RefSeq) toll-interacting protein [K05402]
* Tirap (127689258): toll-interleukin 1 receptor (TIR) domain-containing adaptor protein [K05403]
* Tlr7 (127674803): toll-like receptor 7 [K05404]
* Il12a (127683279): interleukin 12A [K05406]
* Ticam2 (127664212): TRIF-related adaptor molecule [K05409]
* Tbk1 (127670474): TANK-binding kinase 1 [K05410; EC 2.7.11.10]
* Irf3 (127669606): interferon regulatory factor 3 [K05411]
* Cd80 (127665819): CD80 antigen [K05412]
* Cd86 (127665609): (RefSeq) T-lymphocyte activation antigen CD86 isoform X1 [K05413]
* 127679955: interferon alpha-12-like [K05414]
* 127679957: interferon alpha-12-like [K05414]
* 127679960: interferon alpha-11-like [K05414]
* 127679966: interferon alpha-12-like [K05414]
* 127679976: interferon alpha-1-like [K05414]
* 127680450: interferon alpha-12-like [K05414]
* Ifnb1 (127679947): interferon beta [K05415]
* Cxcl9 (127696357): C-X-C motif chemokine 9 [K05416]
* Il12b (127693885): interleukin 12B [K05425]
* Ticam1 (127692067): toll-like receptor adapter molecule 1 [K05842]
* Spp1 (127696037): secreted phosphoprotein 1 [K06250]
* Ikbkb (127668811): inhibitor of nuclear factor kappa-B kinase subunit beta [K07209; EC 2.7.11.10]
* Ikbkg (127675793): inhibitor of nuclear factor kappa-B kinase subunit gamma [K07210]
* Ikbke (127697226): inhibitor of nuclear factor kappa-B kinase subunit epsilon [K07211; EC 2.7.11.10]
* Irf5 (127678420): interferon regulatory factor 5 [K09446]
* Irf7 (127694241): interferon regulatory factor 7 [K09447]
* Tlr2 (127683219): (RefSeq) toll-like receptor 2 [K10159]
* Tlr4 (127680878): toll-like receptor 4 [K10160]
* Tlr9 (127688610): toll-like receptor 9 [K10161]
* Tlr5 (127697835): toll-like receptor 5 [K10168]
* Tlr6 (127696351): toll-like receptor 6 [K10169]
* Tlr8 (127674805): toll-like receptor 8 [K10170]
* Jak1 (127680989): Janus kinase 1 [K11217; EC 2.7.10.2]
* Tyk2 (127689355): non-receptor tyrosine-protein kinase TYK2 [K11219; EC 2.7.10.2]
* Stat1 (127692149): signal transducer and activator of transcription 1 [K11220]
* Stat2 (127670456): signal transducer and activator of transcription 2 [K11221]
* Ccl5 (127695510): C-C motif chemokine 5 [K12499]
* Cxcl10 (127695916): C-X-C motif chemokine 10 [K12671]
* Cxcl11 (127695915): C-X-C motif chemokine 11 [K12672]
* 127693895: C-C motif chemokine 4 [K12964]

This pathway is Toll-like receptor signaling pathway - Apodemus sylvaticus (European woodmouse).
KEGG pathway asyl04620
Class: Organismal Systems > Immune system
